Glycerophospholipid metabolism in Burkholderia paludis

Class: Membrane lipid metabolism. Proteins placed by automatic annotation (unreviewed entries).

Member: glycerol-3-phosphate dehydrogenase [NAD(P)(+)] (EC 1.1.1.94); glycerol-3-phosphate dehydrogenase (NAD(+)) (EC 1.1.1.8). Genes: gpsA (BPA30113_03176, A0A6J5EC89)
  sn-glycerol 3-phosphate + NAD(+) = dihydroxyacetone phosphate + NADH + H(+) [RHEA:11092]
  sn-glycerol 3-phosphate + NADP(+) = dihydroxyacetone phosphate + NADPH + H(+) [RHEA:11096]
